Sulfate assimilation in Botryobasidium botryosum FD-172 SS1

Class: Sulfur metabolism. Proteins placed by automatic annotation (unreviewed entries).

Member: adenylyl-sulfate kinase (EC 2.7.1.25); sulfate adenylyltransferase (EC 2.7.7.4). Genes: MET3 (BOTBODRAFT_123392, A0A067N3P8)
  adenosine 5'-phosphosulfate + ATP = 3'-phosphoadenylyl sulfate + ADP + H(+) [RHEA:24152]
  sulfate + ATP + H(+) = adenosine 5'-phosphosulfate + diphosphate [RHEA:18133]
